KDO(2)-lipid A biosynthesis in Campylobacter geochelonis

Class: Glycolipid biosynthesis. Proteins placed by automatic annotation (unreviewed entries).

Other members. Genes: acpP_2 (ERS672216_01122, A0A128EPS5)
